LPS core biosynthesis in Simiduia aestuariiviva

Class: Bacterial outer membrane biogenesis. Proteins placed by automatic annotation (unreviewed entries).

Member: D-glycero-beta-D-manno-heptose-7-phosphate kinase (EC 2.7.1.167); D-glycero-beta-D-manno-heptose 1-phosphate adenylyltransferase (EC 2.7.7.70). Genes: hldE (FHS30_003228, A0A839UXG2)
  D-glycero-beta-D-manno-heptose 7-phosphate + ATP = D-glycero-beta-D-manno-heptose 1,7-bisphosphate + ADP + H(+) [RHEA:27473]
  D-glycero-beta-D-manno-heptose 1-phosphate + ATP + H(+) = ADP-D-glycero-beta-D-manno-heptose + diphosphate [RHEA:27465]
Member: lipid IVA 3-deoxy-D-manno-octulosonic acid transferase (EC 2.4.99.12). Genes: FHS30_000042 (A0A839UMA0)
  lipid IVA (E. coli) + CMP-3-deoxy-beta-D-manno-octulosonate = alpha-Kdo-(2->6)-lipid IVA (E. coli) + CMP + H(+) [RHEA:28066]
